Folate biosynthesis - Porifericola rhodea
KEGG pathway prho00790
Organism: Porifericola rhodea (Prokaryotes > Bacteria > Bacteroidota > Porifericola)
The steps and any description are KEGG's general ones. This genome's genes are matched to them by orthology.
Class: Metabolism > Metabolism of cofactors and vitamins

Tetrahydrofolate biosynthesis, GTP => THF (module M00126, complete in this genome)
Step 1: GTP => Formamidopyrimidine nucleoside triphosphate. GTP + H2O <=> Formamidopyrimidine nucleoside triphosphate (R00428, EC 3.5.4.16). Catalysed by GTP cyclohydrolase IA: folE (PZB74_18290).
Step 2: Formamidopyrimidine nucleoside triphosphate => 2,5-Diaminopyrimidine nucleoside triphosphate. Formamidopyrimidine nucleoside triphosphate + H2O <=> 2,5-Diaminopyrimidine nucleoside triphosphate + Formate (R05046, EC 3.5.4.16). Catalysed by GTP cyclohydrolase IA: folE.
Step 3: 2,5-Diaminopyrimidine nucleoside triphosphate <=> 2,5-Diamino-6-(5'-triphosphoryl-3',4'-trihydroxy-2'-oxopentyl)-amino-4-oxopyrimidine (R05048, EC 3.5.4.16). Catalysed by GTP cyclohydrolase IA: folE.
Step 4: 2,5-Diamino-6-(5'-triphosphoryl-3',4'-trihydroxy-2'-oxopentyl)-amino-4-oxopyrimidine => 7,8-Dihydroneopterin 3'-triphosphate. 7,8-Dihydroneopterin 3'-triphosphate + H2O <=> 2,5-Diamino-6-(5'-triphosphoryl-3',4'-trihydroxy-2'-oxopentyl)-amino-4-oxopyrimidine (R04639, EC 3.5.4.16). Catalysed by GTP cyclohydrolase IA: folE.
Step 5: 7,8-Dihydroneopterin 3'-triphosphate => Dihydroneopterin phosphate. Reaction R04638. No gene is listed for this step.
Step 6: Dihydroneopterin phosphate => 7,8-Dihydroneopterin. Reaction R04621. No gene is listed for this step.
- Alternative to steps 5-6: 7,8-Dihydroneopterin 3'-triphosphate => 7,8-Dihydroneopterin. 7,8-Dihydroneopterin 3'-triphosphate + 3 H2O <=> 7,8-Dihydroneopterin + 3 Orthophosphate (R04620, EC 3.1.3.1). Catalysed by alkaline phosphatase D: PZB74_02215.
Step 7: 7,8-Dihydroneopterin => 6-(Hydroxymethyl)-7,8-dihydropterin. 7,8-Dihydroneopterin <=> Glycolaldehyde + 6-(Hydroxymethyl)-7,8-dihydropterin (R03504, EC 4.1.2.25). Catalysed by 7,8-dihydroneopterin aldolase/epimerase/oxygenase: folB (PZB74_07560).
Step 8: 6-(Hydroxymethyl)-7,8-dihydropterin => 6-Hydroxymethyl-7,8-dihydropterin diphosphate. ATP + 6-(Hydroxymethyl)-7,8-dihydropterin <=> AMP + 6-Hydroxymethyl-7,8-dihydropterin diphosphate (R03503, EC 2.7.6.3). Catalysed by 2-amino-4-hydroxy-6-hydroxymethyldihydropteridine diphosphokinase: folK (PZB74_16275).
Step 9: From the product of step 7: 6-(Hydroxymethyl)-7,8-dihydropterin => Dihydropteroate. 6-(Hydroxymethyl)-7,8-dihydropterin + 4-Aminobenzoate <=> Dihydropteroate + H2O (R03066, EC 2.5.1.15). Catalysed by dihydropteroate synthase: folP (PZB74_03275).
Step 10: From the product of step 8: 6-Hydroxymethyl-7,8-dihydropterin diphosphate => Dihydropteroate. 6-Hydroxymethyl-7,8-dihydropterin diphosphate + 4-Aminobenzoate <=> Diphosphate + Dihydropteroate (R03067, EC 2.5.1.15). Catalysed by dihydropteroate synthase: folP.
Step 11: Dihydropteroate => Dihydrofolate. ATP + Dihydropteroate + L-Glutamate <=> ADP + Orthophosphate + Dihydrofolate (R02237, EC 6.3.2.12, 6.3.2.17). Catalysed by dihydrofolate synthase / folylpolyglutamate synthase: PZB74_21540.
Step 12: Dihydrofolate <=> Tetrahydrofolate. Tetrahydrofolate + NAD+ <=> Dihydrofolate + NADH + H+ (R00936, EC 1.5.1.3). Catalysed by dihydrofolate reductase: PZB74_06560. Alternatively: Tetrahydrofolate + NADP+ <=> Dihydrofolate + NADPH + H+ (R00939, EC 1.5.1.3). Catalysed by dihydrofolate reductase: PZB74_06560.

Molybdenum cofactor biosynthesis, GTP => molybdenum cofactor (module M00880, complete in this genome)
Step 1: GTP => (8S)-3',8-Cyclo-7,8-dihydroguanosine 5'-triphosphate. GTP + S-Adenosyl-L-methionine + Reduced acceptor <=> (8S)-3',8-Cyclo-7,8-dihydroguanosine 5'-triphosphate + 5'-Deoxyadenosine + L-Methionine + Acceptor (R09394, EC 4.1.99.22). Catalysed by GTP 3',8-cyclase: moaA (PZB74_13845).
Step 2: (8S)-3',8-Cyclo-7,8-dihydroguanosine 5'-triphosphate => Precursor Z. (8S)-3',8-Cyclo-7,8-dihydroguanosine 5'-triphosphate + H2O <=> Precursor Z + Diphosphate (R11372, EC 4.6.1.17). Catalysed by cyclic pyranopterin monophosphate synthase: moaC (PZB74_13795).
Step 3: Precursor Z => Molybdopterin. Precursor Z + 2 Thiocarboxy-[sulfur-carrier protein] <=> Molybdopterin + 2 Sulfur-carrier protein (R09395, EC 2.8.1.12). Catalysed by molybdopterin synthase catalytic subunit: PZB74_13835.
Step 4: Molybdopterin => Adenylated molybdopterin. ATP + Molybdopterin <=> Diphosphate + Adenylated molybdopterin (R09726, EC 2.7.7.75). Catalysed by molybdopterin adenylyltransferase: mog (PZB74_13770).
Step 5: Adenylated molybdopterin => Molybdoenzyme molybdenum cofactor. Adenylated molybdopterin + Molybdate <=> Molybdoenzyme molybdenum cofactor + AMP + H2O (R09735, EC 2.10.1.1). Catalysed by molybdopterin molybdotransferase: PZB74_13780.

PreQ1 biosynthesis, GTP => 7-Aminomethyl-7-deazaguanine (module M00988, partly present)
Step 1: GTP => Formamidopyrimidine nucleoside triphosphate. Reaction R00428 (folE), as in step 1 of module M00126.
Step 2: Formamidopyrimidine nucleoside triphosphate => 2,5-Diaminopyrimidine nucleoside triphosphate. Reaction R05046 (folE), as in step 2 of module M00126.
Step 3: 2,5-Diaminopyrimidine nucleoside triphosphate => 2,5-Diamino-6-(5'-triphosphoryl-3',4'-trihydroxy-2'-oxopentyl)-amino-4-oxopyrimidine. Reaction R05048 (folE), as in step 3 of module M00126.
Step 4: 2,5-Diamino-6-(5'-triphosphoryl-3',4'-trihydroxy-2'-oxopentyl)-amino-4-oxopyrimidine => 7,8-Dihydroneopterin 3'-triphosphate. Reaction R04639 (folE), as in step 4 of module M00126.
Step 5: 7,8-Dihydroneopterin 3'-triphosphate => 6-Carboxy-5,6,7,8-tetrahydropterin. 7,8-Dihydroneopterin 3'-triphosphate + H2O <=> 6-Carboxy-5,6,7,8-tetrahydropterin + Acetaldehyde + Triphosphate (R09959, EC 4.1.2.50). Catalysed by 6-pyruvoyltetrahydropterin/6-carboxytetrahydropterin synthase: PZB74_17295, PZB74_18285.
Step 6: 6-Carboxy-5,6,7,8-tetrahydropterin => 7-Carboxy-7-carbaguanine. 6-Carboxy-5,6,7,8-tetrahydropterin <=> 7-Carboxy-7-carbaguanine + Ammonia (R10002, EC 4.3.99.3). Catalysed by 7-carboxy-7-deazaguanine synthase: PZB74_15080.
Step 7: 7-Carboxy-7-carbaguanine => 7-Cyano-7-carbaguanine. Reaction R09978. No gene is listed for this step.
Step 8: 7-Cyano-7-carbaguanine => 7-Aminomethyl-7-carbaguanine. Reaction R07605. No gene is listed for this step.

Further reactions
- GTP => 2,5-Diamino-6-(5-phospho-D-ribosylamino)pyrimidin-4(3H)-one. GTP + 4 H2O <=> Formate + 2,5-Diamino-6-(5-phospho-D-ribosylamino)pyrimidin-4(3H)-one + 2 Orthophosphate (R00425, EC 3.5.4.25). Catalysed by 3,4-dihydroxy 2-butanone 4-phosphate synthase / GTP cyclohydrolase II: ribB (PZB74_17785).
- 7,8-Dihydroneopterin 3'-triphosphate => 6-Pyruvoyltetrahydropterin. 7,8-Dihydroneopterin 3'-triphosphate <=> 6-Pyruvoyltetrahydropterin + Triphosphate (R04286, EC 4.2.3.12). Catalysed by 6-pyruvoyltetrahydropterin/6-carboxytetrahydropterin synthase: PZB74_17295, PZB74_18285.
- 7,8-Dihydroneopterin => 7,8-Dihydroxanthopterin. 7,8-Dihydroneopterin + Oxygen <=> 7,8-Dihydroxanthopterin + Formate + Glycolaldehyde (R11037, EC 1.13.11.81). Catalysed by 7,8-dihydroneopterin aldolase/epimerase/oxygenase: folB.
- 7,8-Dihydroneopterin <=> 7,8-Dihydromonapterin (R11073, EC 5.1.99.8). Catalysed by 7,8-dihydroneopterin aldolase/epimerase/oxygenase: folB.
- Dihydrofolate <=> Folate. Dihydrofolate + NAD+ <=> Folate + NADH + H+ (R02235, EC 1.5.1.3). Catalysed by dihydrofolate reductase: PZB74_06560.
- Folate => Tetrahydrofolate. Tetrahydrofolate + 2 NAD+ <=> Folate + 2 NADH + 2 H+ (R00937, EC 1.5.1.3). Catalysed by dihydrofolate reductase: PZB74_06560.
- Tetrahydrofolate <=> THF-L-glutamate. ATP + Tetrahydrofolate + L-Glutamate <=> ADP + Orthophosphate + THF-L-glutamate (R00942, EC 6.3.2.17). Catalysed by dihydrofolate synthase / folylpolyglutamate synthase: PZB74_21540.
- Folate => Tetrahydrofolate. Tetrahydrofolate + 2 NADP+ <=> Folate + 2 NADPH + 2 H+ (R00940, EC 1.5.1.3). Catalysed by dihydrofolate reductase: PZB74_06560.
- Dihydrofolate <=> Folate. Dihydrofolate + NADP+ <=> Folate + NADPH + H+ (R02236, EC 1.5.1.3). Catalysed by dihydrofolate reductase: PZB74_06560.
- Tetrahydrobiopterin => 4a-Hydroxytetrahydrobiopterin. L-Phenylalanine + Tetrahydrobiopterin + Oxygen <=> L-Tyrosine + 4a-Hydroxytetrahydrobiopterin (R07211, EC 1.14.16.1). Catalysed by phenylalanine-4-hydroxylase: PZB74_13820.
- 4a-Hydroxytetrahydrobiopterin => Dihydrobiopterin. 4a-Hydroxytetrahydrobiopterin <=> Dihydrobiopterin + H2O (R04734, EC 4.2.1.96). Catalysed by 4a-hydroxytetrahydrobiopterin dehydratase: PZB74_06430.
- 7,8-Dihydrobiopterin => Tetrahydrobiopterin. Tetrahydrobiopterin + NADP+ <=> 7,8-Dihydrobiopterin + NADPH + H+ (R11765, EC 1.5.1.3). Catalysed by dihydrofolate reductase: PZB74_06560.
- Molybdoenzyme molybdenum cofactor => Guanylyl molybdenum cofactor. Molybdoenzyme molybdenum cofactor + GTP <=> Guanylyl molybdenum cofactor + Diphosphate (R11581, EC 2.7.7.77). Catalysed by molybdenum cofactor guanylyltransferase: PZB74_03385.
- Molybdoenzyme molybdenum cofactor => Cytidylyl molybdenum cofactor. Molybdoenzyme molybdenum cofactor + CTP <=> Cytidylyl molybdenum cofactor + Diphosphate (R11582, EC 2.7.7.76). Catalysed by molybdenum cofactor cytidylyltransferase: PZB74_04935.
- Chorismate => 4-Amino-4-deoxychorismate. Chorismate + L-Glutamine <=> 4-Amino-4-deoxychorismate + L-Glutamate (R01716, EC 2.6.1.85). Catalysed by para-aminobenzoate synthetase component I: PZB74_04795.
- 4-Amino-4-deoxychorismate => 4-Aminobenzoate. 4-Amino-4-deoxychorismate <=> 4-Aminobenzoate + Pyruvate (R05553, EC 4.1.3.38). Catalysed by 4-amino-4-deoxychorismate lyase: PZB74_04790.
- THF-polyglutamate <=> THF-polyglutamate. ATP + THF-polyglutamate(n) + L-Glutamate <=> ADP + Orthophosphate + THF-polyglutamate(n+1) (R04241, EC 6.3.2.17). Catalysed by dihydrofolate synthase / folylpolyglutamate synthase: PZB74_21540.

Modules complete in this genome
- Tetrahydrofolate biosynthesis, GTP => THF (M00126)
- Molybdenum cofactor biosynthesis, GTP => molybdenum cofactor (M00880)
